# Protein modification > lipidation > glycophosphatidylinositol (GPI) anchor addition > GPI transamidase complex > component PIG-T

Organism: Oryza sativa Japonica Group
Source: MapMan bin assignment (MapMan store resource 541)

Genes assigned to this bin (1):
- LOC9271607 (uncharacterized LOC9271607)

Identifier: 18.3.4.2.3
Parent bin: Protein modification > lipidation > glycophosphatidylinositol (GPI) anchor addition > GPI transamidase complex
